Organism: Arabidopsis thaliana
Source: MapMan bin assignment (Mercator4 X4, Ensembl Plants 39)

Genes assigned to this bin (3):
- AT4G26170 (transcription factor)
- AT5G56770 (transcription repressor-like protein)
- ET2 (effector of transcription2)

MapMan bin: RNA biosynthesis > transcriptional activation > HRT transcription factor
Identifier: 15.7.45
Parent bin: RNA biosynthesis > transcriptional activation
